FMN biosynthesis in Wallemia mellicola CBS 633.66

Class: Cofactor biosynthesis. Proteins placed by automatic annotation (unreviewed entries).

Other members. Genes: WALSEDRAFT_51687 (I4YB06)
